Protein neddylation in Brassica oleracea var. oleracea

Class: Protein modification. Proteins placed by automatic annotation (unreviewed entries).

Other members. Genes: Bo3g013610 (A0A0D3B1X9), Bo4g045940 (A0A0D3BSS8), Bo5g005300 (A0A0D3C7R1), Bo8g004450 (A0A0D3DIY9), Bo8g115290 (A0A0D3DYY2), Bo9g153970 (A0A0D3EE41)
